MapMan bin: Phytohormone action > auxin > conjugation and degradation > indole-3-acetic acid-amido synthetase
Species: Petunia axillaris
Database: MapMan bin assignment (PLAZA 5.0)
Identifier: 11.2.3.1
Parent bin: Phytohormone action > auxin > conjugation and degradation

Genes assigned to this bin (4):
Peaxi162Scf01306g00016, Peaxi162Scf00016g02523, Peaxi162Scf00945g00013, Peaxi162Scf00007g01617
